Organism: Cryobacterium roopkundense. Proteins placed by automatic annotation (unreviewed entries).

Other members. Genes: GY21_08400 (A0A099JI19)

Pathway: dTDP-L-rhamnose biosynthesis (carbohydrate biosynthesis) in Cryobacterium roopkundense.
